# Photosynthesis > photophosphorylation > photosystem II > repair and reassembly cycle > photoprotective factor (MPH1)

Organism: Malus domestica
Source: MapMan bin assignment (PLAZA 5.0)

Genes assigned to this bin (2):
- MD00G1152600
- MD07G1043600

Identifier: 1.1.1.4.5
Parent bin: Photosynthesis > photophosphorylation > photosystem II > repair and reassembly cycle
